Ribosome biogenesis in eukaryotes - Streptomyces okerensis
KEGG pathway soke03008
Organism: Streptomyces okerensis (Prokaryotes > Bacteria > Actinomycetota > Streptomyces)
The steps and any description are KEGG's general ones. This genome's genes are matched to them by orthology.
Only part of this genome's gene assignments is listed here.
Class: Genetic Information Processing > Translation

Genes:
  rnc (ACE1N8_25630): ribonuclease III [K03685; EC 3.1.26.3]
  orn (ACE1N8_12935): oligoribonuclease [K13288; EC 3.1.-.-]
